Glycerophospholipid metabolism in Schizosaccharomyces pombe (part 2 of 6)
Subsystem of ecModel_batch_curated (Yeast-Species-GEMs, ec_Schizosaccharomyces_pombe_GEM), a genome-scale metabolic model of Schizosaccharomyces pombe. It holds 697 reactions and 37 genes.

reaction | equation | compartment | EC | gene rule | PMID
r_2533: cholinephosphotransferase (1-16:1, 2-18:1), ER membrane | diglyceride (1-16:1, 2-18:1) + CDP-choline => H+ + CMP + phosphatidylcholine (1-16:1, 2-18:1) | endoplasmic reticulum membrane | 2.7.8.1, 2.7.8.2 | YF3A_SCHPO | -
r_2517No1: DAG kinase (1-16:1, 2-18:1), ER membrane (No1) | diglyceride (1-16:1, 2-18:1) [endoplasmic reticulum membrane] + CTP [endoplasmic reticulum membrane] + 1.3889e-05 prot_P87170 [cytoplasm] => H+ [endoplasmic reticulum membrane] + phosphatidate (1-16:1, 2-18:1) [endoplasmic reticulum membrane] + CDP [endoplasmic reticulum membrane] | several | - | DGK1_SCHPO | -
r_2438No1: CDP-diacylglycerol synthase (1-18:0, 2-18:1), ER membrane (No1) | H+ [endoplasmic reticulum membrane] + phosphatidate (1-18:0, 2-18:1) [endoplasmic reticulum membrane] + CTP [endoplasmic reticulum membrane] + 3.1141e-05 prot_Q9P381 [cytoplasm] => diphosphate [endoplasmic reticulum membrane] + CDP-diacylglycerol (1-18:0, 2-18:1) [endoplasmic reticulum membrane] | several | - | CDSH_SCHPO | -
r_2452No1: PS synthase (1-18:0, 2-18:1), ER membrane (No1) | CDP-diacylglycerol (1-18:0, 2-18:1) [endoplasmic reticulum membrane] + L-serine [endoplasmic reticulum membrane] + 0.00011871 prot_O94584 [cytoplasm] => H+ [endoplasmic reticulum membrane] + CMP [endoplasmic reticulum membrane] + phosphatidyl-L-serine (1-18:0, 2-18:1) [endoplasmic reticulum membrane] | several | - | PSS_SCHPO | -
r_2460No1: PI synthase (1-18:0, 2-18:1), ER membrane (No1) | CDP-diacylglycerol (1-18:0, 2-18:1) [endoplasmic reticulum membrane] + myo-inositol [endoplasmic reticulum membrane] + 0.00061275 prot_Q10153 [cytoplasm] => H+ [endoplasmic reticulum membrane] + CMP [endoplasmic reticulum membrane] + 1-phosphatidyl-1D-myo-inositol (1-18:0, 2-18:1) [endoplasmic reticulum membrane] | several | - | PIS_SCHPO | -
r_2438_REVNo1: CDP-diacylglycerol synthase (1-18:0, 2-18:1), ER membrane (reversible) (No1) | diphosphate [endoplasmic reticulum membrane] + CDP-diacylglycerol (1-18:0, 2-18:1) [endoplasmic reticulum membrane] + 3.1141e-05 prot_Q9P381 [cytoplasm] => H+ [endoplasmic reticulum membrane] + phosphatidate (1-18:0, 2-18:1) [endoplasmic reticulum membrane] + CTP [endoplasmic reticulum membrane] | several | - | CDSH_SCHPO | -
r_2349: PA phosphatase (1-18:0, 2-18:1), ER membrane | H2O + phosphatidate (1-18:0, 2-18:1) => phosphate + diglyceride (1-18:0, 2-18:1) | endoplasmic reticulum membrane | 3.1.3.4 | NED1_SCHPO | -
r_2526: ethanolaminephosphotransferase (1-18:0, 2-18:1), ER membrane | diglyceride (1-18:0, 2-18:1) + CDP-ethanolamine => H+ + CMP + phosphatidylethanolamine (1-18:0, 2-18:1) | endoplasmic reticulum membrane | 2.7.8.1, 2.7.8.2 | YF3A_SCHPO | -
arm_r_2494: PE methyltransferase (1-18:0, 2-18:1), ER membrane (arm) | S-adenosyl-L-methionine + phosphatidylethanolamine (1-18:0, 2-18:1) => pmet_r_2494 | endoplasmic reticulum membrane | - | CHO2_SCHPO or PLMT_SCHPO | -
r_2494No1: PE methyltransferase (1-18:0, 2-18:1), ER membrane (No1) | 9.7012e-06 prot_O74787 [cytoplasm] + pmet_r_2494 [endoplasmic reticulum membrane] => H+ [endoplasmic reticulum membrane] + S-adenosyl-L-homocysteine [endoplasmic reticulum membrane] + phosphatidyl-N-methylethanolamine (1-18:0, 2-18:1) [endoplasmic reticulum membrane] | several | - | CHO2_SCHPO | -
r_2502No1: phosphatidyl-N-methylethanolamine methyltransferase (1-18:0, 2-18:1), ER membrane (No1) | S-adenosyl-L-methionine [endoplasmic reticulum membrane] + phosphatidyl-N-methylethanolamine (1-18:0, 2-18:1) [endoplasmic reticulum membrane] + 3.9683e-05 prot_O74827 [cytoplasm] => H+ [endoplasmic reticulum membrane] + S-adenosyl-L-homocysteine [endoplasmic reticulum membrane] + phosphatidyl-N,N-dimethylethanolamine (1-18:0, 2-18:1) [endoplasmic reticulum membrane] | several | - | PLMT_SCHPO | -
r_2510No1: phosphatidyl-N,N-dimethylethanolamine methyltransferase (1-18:0, 2-18:1), ER membrane (No1) | S-adenosyl-L-methionine [endoplasmic reticulum membrane] + phosphatidyl-N,N-dimethylethanolamine (1-18:0, 2-18:1) [endoplasmic reticulum membrane] + 3.9683e-05 prot_O74827 [cytoplasm] => H+ [endoplasmic reticulum membrane] + S-adenosyl-L-homocysteine [endoplasmic reticulum membrane] + phosphatidylcholine (1-18:0, 2-18:1) [endoplasmic reticulum membrane] | several | - | PLMT_SCHPO | -
r_3028No1: PC phospholipase B (1-18:0, 2-18:1), ER membrane (No1) | H2O [endoplasmic reticulum membrane] + phosphatidylcholine (1-18:0, 2-18:1) [endoplasmic reticulum membrane] + 2.05e-05 prot_Q9USJ4 [cytoplasm] => H+ [endoplasmic reticulum membrane] + oleate [endoplasmic reticulum membrane] + 1-acylglycerophosphocholine (18:0) [endoplasmic reticulum membrane] | several | - | NTE1_SCHPO | -
r_2494No2: PE methyltransferase (1-18:0, 2-18:1), ER membrane (No2) | 3.9683e-05 prot_O74827 [cytoplasm] + pmet_r_2494 [endoplasmic reticulum membrane] => H+ [endoplasmic reticulum membrane] + S-adenosyl-L-homocysteine [endoplasmic reticulum membrane] + phosphatidyl-N-methylethanolamine (1-18:0, 2-18:1) [endoplasmic reticulum membrane] | several | - | PLMT_SCHPO | -
r_2534: cholinephosphotransferase (1-18:0, 2-18:1), ER membrane | diglyceride (1-18:0, 2-18:1) + CDP-choline => H+ + CMP + phosphatidylcholine (1-18:0, 2-18:1) | endoplasmic reticulum membrane | 2.7.8.1, 2.7.8.2 | YF3A_SCHPO | -
r_2518No1: DAG kinase (1-18:0, 2-18:1), ER membrane (No1) | diglyceride (1-18:0, 2-18:1) [endoplasmic reticulum membrane] + CTP [endoplasmic reticulum membrane] + 1.3889e-05 prot_P87170 [cytoplasm] => H+ [endoplasmic reticulum membrane] + phosphatidate (1-18:0, 2-18:1) [endoplasmic reticulum membrane] + CDP [endoplasmic reticulum membrane] | several | - | DGK1_SCHPO | -
r_2439No1: CDP-diacylglycerol synthase (1-18:1, 2-18:1), ER membrane (No1) | H+ [endoplasmic reticulum membrane] + phosphatidate (1-18:1, 2-18:1) [endoplasmic reticulum membrane] + CTP [endoplasmic reticulum membrane] + 3.1141e-05 prot_Q9P381 [cytoplasm] => diphosphate [endoplasmic reticulum membrane] + CDP-diacylglycerol (1-18:1, 2-18:1) [endoplasmic reticulum membrane] | several | - | CDSH_SCHPO | -
r_2453No1: PS synthase (1-18:1, 2-18:1), ER membrane (No1) | CDP-diacylglycerol (1-18:1, 2-18:1) [endoplasmic reticulum membrane] + L-serine [endoplasmic reticulum membrane] + 0.00011871 prot_O94584 [cytoplasm] => H+ [endoplasmic reticulum membrane] + CMP [endoplasmic reticulum membrane] + phosphatidyl-L-serine (1-18:1, 2-18:1) [endoplasmic reticulum membrane] | several | - | PSS_SCHPO | -
r_2461No1: PI synthase (1-18:1, 2-18:1), ER membrane (No1) | CDP-diacylglycerol (1-18:1, 2-18:1) [endoplasmic reticulum membrane] + myo-inositol [endoplasmic reticulum membrane] + 0.00061275 prot_Q10153 [cytoplasm] => H+ [endoplasmic reticulum membrane] + CMP [endoplasmic reticulum membrane] + 1-phosphatidyl-1D-myo-inositol (1-18:1, 2-18:1) [endoplasmic reticulum membrane] | several | - | PIS_SCHPO | -
r_2439_REVNo1: CDP-diacylglycerol synthase (1-18:1, 2-18:1), ER membrane (reversible) (No1) | diphosphate [endoplasmic reticulum membrane] + CDP-diacylglycerol (1-18:1, 2-18:1) [endoplasmic reticulum membrane] + 3.1141e-05 prot_Q9P381 [cytoplasm] => H+ [endoplasmic reticulum membrane] + phosphatidate (1-18:1, 2-18:1) [endoplasmic reticulum membrane] + CTP [endoplasmic reticulum membrane] | several | - | CDSH_SCHPO | -
r_2351: PA phosphatase (1-18:1, 2-18:1), ER membrane | H2O + phosphatidate (1-18:1, 2-18:1) => phosphate + diglyceride (1-18:1, 2-18:1) | endoplasmic reticulum membrane | 3.1.3.4 | NED1_SCHPO | -
r_2527: ethanolaminephosphotransferase (1-18:1, 2-18:1), ER membrane | diglyceride (1-18:1, 2-18:1) + CDP-ethanolamine => H+ + CMP + phosphatidylethanolamine (1-18:1, 2-18:1) | endoplasmic reticulum membrane | 2.7.8.1, 2.7.8.2 | YF3A_SCHPO | -
arm_r_2495: PE methyltransferase (1-18:1, 2-18:1), ER membrane (arm) | S-adenosyl-L-methionine + phosphatidylethanolamine (1-18:1, 2-18:1) => pmet_r_2495 | endoplasmic reticulum membrane | - | CHO2_SCHPO or PLMT_SCHPO | -
r_2495No1: PE methyltransferase (1-18:1, 2-18:1), ER membrane (No1) | 9.7012e-06 prot_O74787 [cytoplasm] + pmet_r_2495 [endoplasmic reticulum membrane] => H+ [endoplasmic reticulum membrane] + S-adenosyl-L-homocysteine [endoplasmic reticulum membrane] + phosphatidyl-N-methylethanolamine (1-18:1, 2-18:1) [endoplasmic reticulum membrane] | several | - | CHO2_SCHPO | -
r_2503No1: phosphatidyl-N-methylethanolamine methyltransferase (1-18:1, 2-18:1), ER membrane (No1) | S-adenosyl-L-methionine [endoplasmic reticulum membrane] + phosphatidyl-N-methylethanolamine (1-18:1, 2-18:1) [endoplasmic reticulum membrane] + 3.9683e-05 prot_O74827 [cytoplasm] => H+ [endoplasmic reticulum membrane] + S-adenosyl-L-homocysteine [endoplasmic reticulum membrane] + phosphatidyl-N,N-dimethylethanolamine (1-18:1, 2-18:1) [endoplasmic reticulum membrane] | several | - | PLMT_SCHPO | -
r_2511No1: phosphatidyl-N,N-dimethylethanolamine methyltransferase (1-18:1, 2-18:1), ER membrane (No1) | S-adenosyl-L-methionine [endoplasmic reticulum membrane] + phosphatidyl-N,N-dimethylethanolamine (1-18:1, 2-18:1) [endoplasmic reticulum membrane] + 3.9683e-05 prot_O74827 [cytoplasm] => H+ [endoplasmic reticulum membrane] + S-adenosyl-L-homocysteine [endoplasmic reticulum membrane] + phosphatidylcholine (1-18:1, 2-18:1) [endoplasmic reticulum membrane] | several | - | PLMT_SCHPO | -
r_3029No1: PC phospholipase B (1-18:1, 2-18:1), ER membrane (No1) | H2O [endoplasmic reticulum membrane] + phosphatidylcholine (1-18:1, 2-18:1) [endoplasmic reticulum membrane] + 2.05e-05 prot_Q9USJ4 [cytoplasm] => H+ [endoplasmic reticulum membrane] + oleate [endoplasmic reticulum membrane] + 1-acylglycerophosphocholine (18:1) [endoplasmic reticulum membrane] | several | - | NTE1_SCHPO | -
r_2495No2: PE methyltransferase (1-18:1, 2-18:1), ER membrane (No2) | 3.9683e-05 prot_O74827 [cytoplasm] + pmet_r_2495 [endoplasmic reticulum membrane] => H+ [endoplasmic reticulum membrane] + S-adenosyl-L-homocysteine [endoplasmic reticulum membrane] + phosphatidyl-N-methylethanolamine (1-18:1, 2-18:1) [endoplasmic reticulum membrane] | several | - | PLMT_SCHPO | -
r_2535: cholinephosphotransferase (1-18:1, 2-18:1), ER membrane | diglyceride (1-18:1, 2-18:1) + CDP-choline => H+ + CMP + phosphatidylcholine (1-18:1, 2-18:1) | endoplasmic reticulum membrane | 2.7.8.1, 2.7.8.2 | YF3A_SCHPO | -
r_2519No1: DAG kinase (1-18:1, 2-18:1), ER membrane (No1) | diglyceride (1-18:1, 2-18:1) [endoplasmic reticulum membrane] + CTP [endoplasmic reticulum membrane] + 1.3889e-05 prot_P87170 [cytoplasm] => H+ [endoplasmic reticulum membrane] + phosphatidate (1-18:1, 2-18:1) [endoplasmic reticulum membrane] + CDP [endoplasmic reticulum membrane] | several | - | DGK1_SCHPO | -
arm_r_2333: 1-acyl-sn-glycerol-3-phosphate acyltransferase (1-16:0, 2-18:1), ER membrane (arm) | oleoyl-CoA + 1-acyl-sn-glycerol 3-phosphate (16:0) => pmet_r_2333 | endoplasmic reticulum membrane | - | YLD2_SCHPO or ALE1_SCHPO | -
r_2333No1: 1-acyl-sn-glycerol-3-phosphate acyltransferase (1-16:0, 2-18:1), ER membrane (No1) | pmet_r_2333 [endoplasmic reticulum membrane] + 0.0037037 prot_Q9US20 [cytoplasm] => CoA [endoplasmic reticulum membrane] + phosphatidate (1-16:0, 2-18:1) [endoplasmic reticulum membrane] | several | - | YLD2_SCHPO | -
r_2333No2: 1-acyl-sn-glycerol-3-phosphate acyltransferase (1-16:0, 2-18:1), ER membrane (No2) | 8.2305e-06 prot_O42916 [cytoplasm] + pmet_r_2333 [endoplasmic reticulum membrane] => CoA [endoplasmic reticulum membrane] + phosphatidate (1-16:0, 2-18:1) [endoplasmic reticulum membrane] | several | - | ALE1_SCHPO | -
r_2309No1: glycerol-3-phosphate acyltransferase (16:1), ER membrane (No1) | palmitoleoyl-CoA(4-) [endoplasmic reticulum membrane] + glycerol 3-phosphate [endoplasmic reticulum membrane] + 5.8851e-06 prot_Q9P7P0 [cytoplasm] => CoA [endoplasmic reticulum membrane] + 1-acyl-sn-glycerol 3-phosphate (16:1) [endoplasmic reticulum membrane] | several | - | YOL4_SCHPO | -
r_2334No1: 1-acyl-sn-glycerol-3-phosphate acyltransferase (1-16:1, 2-16:1), ER membrane (No1) | palmitoleoyl-CoA(4-) [endoplasmic reticulum membrane] + 1-acyl-sn-glycerol 3-phosphate (16:1) [endoplasmic reticulum membrane] + 8.2305e-06 prot_O42916 [cytoplasm] => CoA [endoplasmic reticulum membrane] + phosphatidate (1-16:1, 2-16:1) [endoplasmic reticulum membrane] | several | - | ALE1_SCHPO | -
arm_r_2335: 1-acyl-sn-glycerol-3-phosphate acyltransferase (1-16:1, 2-18:1), ER membrane (arm) | oleoyl-CoA + 1-acyl-sn-glycerol 3-phosphate (16:1) => pmet_r_2335 | endoplasmic reticulum membrane | - | YLD2_SCHPO or ALE1_SCHPO | -
r_2335No1: 1-acyl-sn-glycerol-3-phosphate acyltransferase (1-16:1, 2-18:1), ER membrane (No1) | 0.0037037 prot_Q9US20 [cytoplasm] + pmet_r_2335 [endoplasmic reticulum membrane] => CoA [endoplasmic reticulum membrane] + phosphatidate (1-16:1, 2-18:1) [endoplasmic reticulum membrane] | several | - | YLD2_SCHPO | -
r_2335No2: 1-acyl-sn-glycerol-3-phosphate acyltransferase (1-16:1, 2-18:1), ER membrane (No2) | 8.2305e-06 prot_O42916 [cytoplasm] + pmet_r_2335 [endoplasmic reticulum membrane] => CoA [endoplasmic reticulum membrane] + phosphatidate (1-16:1, 2-18:1) [endoplasmic reticulum membrane] | several | - | ALE1_SCHPO | -
r_2310No1: glycerol-3-phosphate acyltransferase (18:0), ER membrane (No1) | stearoyl-CoA [endoplasmic reticulum membrane] + glycerol 3-phosphate [endoplasmic reticulum membrane] + 0.0047081 prot_Q9P7P0 [cytoplasm] => CoA [endoplasmic reticulum membrane] + 1-acyl-sn-glycerol 3-phosphate (18:0) [endoplasmic reticulum membrane] | several | - | YOL4_SCHPO | -
r_2336No1: 1-acyl-sn-glycerol-3-phosphate acyltransferase (1-18:0, 2-16:1), ER membrane (No1) | palmitoleoyl-CoA(4-) [endoplasmic reticulum membrane] + 1-acyl-sn-glycerol 3-phosphate (18:0) [endoplasmic reticulum membrane] + 8.2305e-06 prot_O42916 [cytoplasm] => CoA [endoplasmic reticulum membrane] + phosphatidate (1-18:0, 2-16:1) [endoplasmic reticulum membrane] | several | - | ALE1_SCHPO | -
arm_r_2337: 1-acyl-sn-glycerol-3-phosphate acyltransferase (1-18:0, 2-18:1), ER membrane (arm) | oleoyl-CoA + 1-acyl-sn-glycerol 3-phosphate (18:0) => pmet_r_2337 | endoplasmic reticulum membrane | - | YLD2_SCHPO or ALE1_SCHPO | -
r_2337No1: 1-acyl-sn-glycerol-3-phosphate acyltransferase (1-18:0, 2-18:1), ER membrane (No1) | 0.0037037 prot_Q9US20 [cytoplasm] + pmet_r_2337 [endoplasmic reticulum membrane] => CoA [endoplasmic reticulum membrane] + phosphatidate (1-18:0, 2-18:1) [endoplasmic reticulum membrane] | several | - | YLD2_SCHPO | -
r_2337No2: 1-acyl-sn-glycerol-3-phosphate acyltransferase (1-18:0, 2-18:1), ER membrane (No2) | 8.2305e-06 prot_O42916 [cytoplasm] + pmet_r_2337 [endoplasmic reticulum membrane] => CoA [endoplasmic reticulum membrane] + phosphatidate (1-18:0, 2-18:1) [endoplasmic reticulum membrane] | several | - | ALE1_SCHPO | -
r_2311No1: glycerol-3-phosphate acyltransferase (18:1), ER membrane (No1) | oleoyl-CoA [endoplasmic reticulum membrane] + glycerol 3-phosphate [endoplasmic reticulum membrane] + 0.0037037 prot_Q9P7P0 [cytoplasm] => CoA [endoplasmic reticulum membrane] + 1-acyl-sn-glycerol 3-phosphate (18:1) [endoplasmic reticulum membrane] | several | - | YOL4_SCHPO | -
r_2338No1: 1-acyl-sn-glycerol-3-phosphate acyltransferase (1-18:1, 2-16:1), ER membrane (No1) | palmitoleoyl-CoA(4-) [endoplasmic reticulum membrane] + 1-acyl-sn-glycerol 3-phosphate (18:1) [endoplasmic reticulum membrane] + 8.2305e-06 prot_O42916 [cytoplasm] => CoA [endoplasmic reticulum membrane] + phosphatidate (1-18:1, 2-16:1) [endoplasmic reticulum membrane] | several | - | ALE1_SCHPO | -
arm_r_2339: 1-acyl-sn-glycerol-3-phosphate acyltransferase (1-18:1, 2-18:1), ER membrane (arm) | oleoyl-CoA + 1-acyl-sn-glycerol 3-phosphate (18:1) => pmet_r_2339 | endoplasmic reticulum membrane | - | YLD2_SCHPO or ALE1_SCHPO | -
r_2339No1: 1-acyl-sn-glycerol-3-phosphate acyltransferase (1-18:1, 2-18:1), ER membrane (No1) | 0.0037037 prot_Q9US20 [cytoplasm] + pmet_r_2339 [endoplasmic reticulum membrane] => CoA [endoplasmic reticulum membrane] + phosphatidate (1-18:1, 2-18:1) [endoplasmic reticulum membrane] | several | - | YLD2_SCHPO | -
r_2339No2: 1-acyl-sn-glycerol-3-phosphate acyltransferase (1-18:1, 2-18:1), ER membrane (No2) | 8.2305e-06 prot_O42916 [cytoplasm] + pmet_r_2339 [endoplasmic reticulum membrane] => CoA [endoplasmic reticulum membrane] + phosphatidate (1-18:1, 2-18:1) [endoplasmic reticulum membrane] | several | - | ALE1_SCHPO | -
r_2312No1: dihydroxyacetone phosphate acyltransferase (16:0), ER membrane (No1) | palmitoyl-CoA [endoplasmic reticulum membrane] + dihydroxyacetone phosphate [endoplasmic reticulum membrane] + 0.0017361 prot_Q9P7P0 [cytoplasm] => CoA [endoplasmic reticulum membrane] + acylglycerone phosphate (16:0) [endoplasmic reticulum membrane] | several | - | YOL4_SCHPO | -
r_2324No1: acyl dhap reductase (16:0), ER membrane (No1) | H+ [endoplasmic reticulum membrane] + NADPH [endoplasmic reticulum membrane] + acylglycerone phosphate (16:0) [endoplasmic reticulum membrane] + 2.7778e-06 prot_Q09851 [cytoplasm] => NADP(+) [endoplasmic reticulum membrane] + 1-acyl-sn-glycerol 3-phosphate (16:0) [endoplasmic reticulum membrane] | several | - | AYR1_SCHPO | -
r_2313No1: dihydroxyacetone phosphate acyltransferase (16:1), ER membrane (No1) | palmitoleoyl-CoA(4-) [endoplasmic reticulum membrane] + dihydroxyacetone phosphate [endoplasmic reticulum membrane] + 5.8851e-06 prot_Q9P7P0 [cytoplasm] => CoA [endoplasmic reticulum membrane] + acylglycerone phosphate (16:1) [endoplasmic reticulum membrane] | several | - | YOL4_SCHPO | -
r_2325No1: acyl dhap reductase (16:1), ER membrane (No1) | H+ [endoplasmic reticulum membrane] + NADPH [endoplasmic reticulum membrane] + acylglycerone phosphate (16:1) [endoplasmic reticulum membrane] + 2.7778e-06 prot_Q09851 [cytoplasm] => NADP(+) [endoplasmic reticulum membrane] + 1-acyl-sn-glycerol 3-phosphate (16:1) [endoplasmic reticulum membrane] | several | - | AYR1_SCHPO | -
r_2314No1: dihydroxyacetone phosphate acyltransferase (18:0), ER membrane (No1) | stearoyl-CoA [endoplasmic reticulum membrane] + dihydroxyacetone phosphate [endoplasmic reticulum membrane] + 0.0047081 prot_Q9P7P0 [cytoplasm] => CoA [endoplasmic reticulum membrane] + acylglycerone phosphate (18:0) [endoplasmic reticulum membrane] | several | - | YOL4_SCHPO | -
r_2326No1: acyl dhap reductase (18:0), ER membrane (No1) | H+ [endoplasmic reticulum membrane] + NADPH [endoplasmic reticulum membrane] + acylglycerone phosphate (18:0) [endoplasmic reticulum membrane] + 2.7778e-06 prot_Q09851 [cytoplasm] => NADP(+) [endoplasmic reticulum membrane] + 1-acyl-sn-glycerol 3-phosphate (18:0) [endoplasmic reticulum membrane] | several | - | AYR1_SCHPO | -
r_2315No1: dihydroxyacetone phosphate acyltransferase (18:1), ER membrane (No1) | oleoyl-CoA [endoplasmic reticulum membrane] + dihydroxyacetone phosphate [endoplasmic reticulum membrane] + 0.0037037 prot_Q9P7P0 [cytoplasm] => CoA [endoplasmic reticulum membrane] + acylglycerone phosphate (18:1) [endoplasmic reticulum membrane] | several | - | YOL4_SCHPO | -
r_2327No1: acyl dhap reductase (18:1), ER membrane (No1) | H+ [endoplasmic reticulum membrane] + NADPH [endoplasmic reticulum membrane] + acylglycerone phosphate (18:1) [endoplasmic reticulum membrane] + 2.7778e-06 prot_Q09851 [cytoplasm] => NADP(+) [endoplasmic reticulum membrane] + 1-acyl-sn-glycerol 3-phosphate (18:1) [endoplasmic reticulum membrane] | several | - | AYR1_SCHPO | -
r_2316No1: glycerol-3-phosphate acyltransferase (16:0), lipid particle (No1) | glycerol 3-phosphate [lipid particle] + palmitoyl-CoA [lipid particle] + 0.0017361 prot_Q9P7P0 [cytoplasm] => CoA [lipid particle] + 1-acyl-sn-glycerol 3-phosphate (16:0) [lipid particle] | several | - | YOL4_SCHPO | -
arm_r_2340: 1-acyl-sn-glycerol-3-phosphate acyltransferase (1-16:0, 2-18:1), lipid particle (arm) | oleoyl-CoA + 1-acyl-sn-glycerol 3-phosphate (16:0) => pmet_r_2340 | lipid particle | - | YLD2_SCHPO or YEX5_SCHPO | -
r_2340No1: 1-acyl-sn-glycerol-3-phosphate acyltransferase (1-16:0, 2-18:1), lipid particle (No1) | 0.0037037 prot_Q9US20 [cytoplasm] + pmet_r_2340 [lipid particle] => CoA [lipid particle] + phosphatidate (1-16:0, 2-18:1) [lipid particle] | several | - | YLD2_SCHPO | -
r_2340No2: 1-acyl-sn-glycerol-3-phosphate acyltransferase (1-16:0, 2-18:1), lipid particle (No2) | pmet_r_2340 [lipid particle] + 2.05e-05 prot_Q9Y827 [cytoplasm] => CoA [lipid particle] + phosphatidate (1-16:0, 2-18:1) [lipid particle] | several | - | YEX5_SCHPO | -
r_2317No1: glycerol-3-phosphate acyltransferase (16:1), lipid particle (No1) | glycerol 3-phosphate [lipid particle] + palmitoleoyl-CoA(4-) [lipid particle] + 5.8851e-06 prot_Q9P7P0 [cytoplasm] => CoA [lipid particle] + 1-acyl-sn-glycerol 3-phosphate (16:1) [lipid particle] | several | - | YOL4_SCHPO | -
arm_r_2341: 1-acyl-sn-glycerol-3-phosphate acyltransferase (1-16:1, 2-18:1), lipid particle (arm) | oleoyl-CoA + 1-acyl-sn-glycerol 3-phosphate (16:1) => pmet_r_2341 | lipid particle | - | YLD2_SCHPO or YEX5_SCHPO | -
r_2341No1: 1-acyl-sn-glycerol-3-phosphate acyltransferase (1-16:1, 2-18:1), lipid particle (No1) | 0.0037037 prot_Q9US20 [cytoplasm] + pmet_r_2341 [lipid particle] => CoA [lipid particle] + phosphatidate (1-16:1, 2-18:1) [lipid particle] | several | - | YLD2_SCHPO | -
r_2341No2: 1-acyl-sn-glycerol-3-phosphate acyltransferase (1-16:1, 2-18:1), lipid particle (No2) | 2.05e-05 prot_Q9Y827 [cytoplasm] + pmet_r_2341 [lipid particle] => CoA [lipid particle] + phosphatidate (1-16:1, 2-18:1) [lipid particle] | several | - | YEX5_SCHPO | -
r_2318No1: glycerol-3-phosphate acyltransferase (18:0), lipid particle (No1) | glycerol 3-phosphate [lipid particle] + stearoyl-CoA [lipid particle] + 0.0047081 prot_Q9P7P0 [cytoplasm] => CoA [lipid particle] + 1-acyl-sn-glycerol 3-phosphate (18:0) [lipid particle] | several | - | YOL4_SCHPO | -
arm_r_2342: 1-acyl-sn-glycerol-3-phosphate acyltransferase (1-18:0, 2-18:1), lipid particle (arm) | oleoyl-CoA + 1-acyl-sn-glycerol 3-phosphate (18:0) => pmet_r_2342 | lipid particle | - | YLD2_SCHPO or YEX5_SCHPO | -
r_2342No1: 1-acyl-sn-glycerol-3-phosphate acyltransferase (1-18:0, 2-18:1), lipid particle (No1) | 0.0037037 prot_Q9US20 [cytoplasm] + pmet_r_2342 [lipid particle] => CoA [lipid particle] + phosphatidate (1-18:0, 2-18:1) [lipid particle] | several | - | YLD2_SCHPO | -
r_2342No2: 1-acyl-sn-glycerol-3-phosphate acyltransferase (1-18:0, 2-18:1), lipid particle (No2) | 2.05e-05 prot_Q9Y827 [cytoplasm] + pmet_r_2342 [lipid particle] => CoA [lipid particle] + phosphatidate (1-18:0, 2-18:1) [lipid particle] | several | - | YEX5_SCHPO | -
r_2319No1: glycerol-3-phosphate acyltransferase (18:1), lipid particle (No1) | glycerol 3-phosphate [lipid particle] + oleoyl-CoA [lipid particle] + 0.0037037 prot_Q9P7P0 [cytoplasm] => CoA [lipid particle] + 1-acyl-sn-glycerol 3-phosphate (18:1) [lipid particle] | several | - | YOL4_SCHPO | -
arm_r_2343: 1-acyl-sn-glycerol-3-phosphate acyltransferase (1-18:1, 2-18:1), lipid particle (arm) | oleoyl-CoA + 1-acyl-sn-glycerol 3-phosphate (18:1) => pmet_r_2343 | lipid particle | - | YLD2_SCHPO or YEX5_SCHPO | -
r_2343No1: 1-acyl-sn-glycerol-3-phosphate acyltransferase (1-18:1, 2-18:1), lipid particle (No1) | 0.0037037 prot_Q9US20 [cytoplasm] + pmet_r_2343 [lipid particle] => CoA [lipid particle] + phosphatidate (1-18:1, 2-18:1) [lipid particle] | several | - | YLD2_SCHPO | -
r_2343No2: 1-acyl-sn-glycerol-3-phosphate acyltransferase (1-18:1, 2-18:1), lipid particle (No2) | 2.05e-05 prot_Q9Y827 [cytoplasm] + pmet_r_2343 [lipid particle] => CoA [lipid particle] + phosphatidate (1-18:1, 2-18:1) [lipid particle] | several | - | YEX5_SCHPO | -
r_2320No1: dihydroxyacetone phosphate acyltransferase (16:0), lipid particle (No1) | dihydroxyacetone phosphate [lipid particle] + palmitoyl-CoA [lipid particle] + 0.0017361 prot_Q9P7P0 [cytoplasm] => CoA [lipid particle] + acylglycerone phosphate (16:0) [lipid particle] | several | - | YOL4_SCHPO | -
r_2328No1: acyl dhap reductase (16:0), lipid particle (No1) | H+ [lipid particle] + acylglycerone phosphate (16:0) [lipid particle] + NADPH [lipid particle] + 2.7778e-06 prot_Q09851 [cytoplasm] => 1-acyl-sn-glycerol 3-phosphate (16:0) [lipid particle] + NADP(+) [lipid particle] | several | - | AYR1_SCHPO | -
r_2321No1: dihydroxyacetone phosphate acyltransferase (16:1), lipid particle (No1) | dihydroxyacetone phosphate [lipid particle] + palmitoleoyl-CoA(4-) [lipid particle] + 5.8851e-06 prot_Q9P7P0 [cytoplasm] => CoA [lipid particle] + acylglycerone phosphate (16:1) [lipid particle] | several | - | YOL4_SCHPO | -
r_2329No1: acyl dhap reductase (16:1), lipid particle (No1) | H+ [lipid particle] + acylglycerone phosphate (16:1) [lipid particle] + NADPH [lipid particle] + 2.7778e-06 prot_Q09851 [cytoplasm] => 1-acyl-sn-glycerol 3-phosphate (16:1) [lipid particle] + NADP(+) [lipid particle] | several | - | AYR1_SCHPO | -
r_2322No1: dihydroxyacetone phosphate acyltransferase (18:0), lipid particle (No1) | dihydroxyacetone phosphate [lipid particle] + stearoyl-CoA [lipid particle] + 0.0047081 prot_Q9P7P0 [cytoplasm] => CoA [lipid particle] + acylglycerone phosphate (18:0) [lipid particle] | several | - | YOL4_SCHPO | -
r_2330No1: acyl dhap reductase (18:0), lipid particle (No1) | H+ [lipid particle] + acylglycerone phosphate (18:0) [lipid particle] + NADPH [lipid particle] + 2.7778e-06 prot_Q09851 [cytoplasm] => 1-acyl-sn-glycerol 3-phosphate (18:0) [lipid particle] + NADP(+) [lipid particle] | several | - | AYR1_SCHPO | -
r_2323No1: dihydroxyacetone phosphate acyltransferase (18:1), lipid particle (No1) | dihydroxyacetone phosphate [lipid particle] + oleoyl-CoA [lipid particle] + 0.0037037 prot_Q9P7P0 [cytoplasm] => CoA [lipid particle] + acylglycerone phosphate (18:1) [lipid particle] | several | - | YOL4_SCHPO | -
r_2331No1: acyl dhap reductase (18:1), lipid particle (No1) | H+ [lipid particle] + acylglycerone phosphate (18:1) [lipid particle] + NADPH [lipid particle] + 2.7778e-06 prot_Q09851 [cytoplasm] => 1-acyl-sn-glycerol 3-phosphate (18:1) [lipid particle] + NADP(+) [lipid particle] | several | - | AYR1_SCHPO | -
r_2464No1: PS decarboxylase (1-16:0, 2-16:1), mitochondrial membrane (No1) | H+ [mitochondrial membrane] + phosphatidyl-L-serine (1-16:0, 2-16:1) [mitochondrial membrane] + 0.0052083 prot_O14333 [cytoplasm] => CO2 [mitochondrial membrane] + phosphatidylethanolamine (1-16:0, 2-16:1) [mitochondrial membrane] | several | - | PSD1_SCHPO | -
r_2465No1: PS decarboxylase (1-16:1, 2-16:1), mitochondrial membrane (No1) | H+ [mitochondrial membrane] + phosphatidyl-L-serine (1-16:1, 2-16:1) [mitochondrial membrane] + 0.0052083 prot_O14333 [cytoplasm] => CO2 [mitochondrial membrane] + phosphatidylethanolamine (1-16:1, 2-16:1) [mitochondrial membrane] | several | - | PSD1_SCHPO | -
r_2466No1: PS decarboxylase (1-18:0, 2-16:1), mitochondrial membrane (No1) | H+ [mitochondrial membrane] + phosphatidyl-L-serine (1-18:0, 2-16:1) [mitochondrial membrane] + 0.0052083 prot_O14333 [cytoplasm] => CO2 [mitochondrial membrane] + phosphatidylethanolamine (1-18:0, 2-16:1) [mitochondrial membrane] | several | - | PSD1_SCHPO | -
r_2467No1: PS decarboxylase (1-18:1, 2-16:1), mitochondrial membrane (No1) | H+ [mitochondrial membrane] + phosphatidyl-L-serine (1-18:1, 2-16:1) [mitochondrial membrane] + 0.0052083 prot_O14333 [cytoplasm] => CO2 [mitochondrial membrane] + phosphatidylethanolamine (1-18:1, 2-16:1) [mitochondrial membrane] | several | - | PSD1_SCHPO | -
r_2468No1: PS decarboxylase (1-16:0, 2-18:1), mitochondrial membrane (No1) | H+ [mitochondrial membrane] + phosphatidyl-L-serine (1-16:0, 2-18:1) [mitochondrial membrane] + 0.0052083 prot_O14333 [cytoplasm] => CO2 [mitochondrial membrane] + phosphatidylethanolamine (1-16:0, 2-18:1) [mitochondrial membrane] | several | - | PSD1_SCHPO | -
r_2469No1: PS decarboxylase (1-16:1, 2-18:1), mitochondrial membrane (No1) | H+ [mitochondrial membrane] + phosphatidyl-L-serine (1-16:1, 2-18:1) [mitochondrial membrane] + 0.0052083 prot_O14333 [cytoplasm] => CO2 [mitochondrial membrane] + phosphatidylethanolamine (1-16:1, 2-18:1) [mitochondrial membrane] | several | - | PSD1_SCHPO | -
r_2470No1: PS decarboxylase (1-18:0, 2-18:1), mitochondrial membrane (No1) | H+ [mitochondrial membrane] + phosphatidyl-L-serine (1-18:0, 2-18:1) [mitochondrial membrane] + 0.0052083 prot_O14333 [cytoplasm] => CO2 [mitochondrial membrane] + phosphatidylethanolamine (1-18:0, 2-18:1) [mitochondrial membrane] | several | - | PSD1_SCHPO | -
r_2471No1: PS decarboxylase (1-18:1, 2-18:1), mitochondrial membrane (No1) | H+ [mitochondrial membrane] + phosphatidyl-L-serine (1-18:1, 2-18:1) [mitochondrial membrane] + 0.0052083 prot_O14333 [cytoplasm] => CO2 [mitochondrial membrane] + phosphatidylethanolamine (1-18:1, 2-18:1) [mitochondrial membrane] | several | - | PSD1_SCHPO | -
r_2472No1: PS decarboxylase (1-16:0, 2-16:1), Golgi membrane (No1) | phosphatidyl-L-serine (1-16:0, 2-16:1) [Golgi membrane] + H+ [Golgi membrane] + 0.0052083 prot_O14111 [cytoplasm] => CO2 [Golgi membrane] + phosphatidylethanolamine (1-16:0, 2-16:1) [Golgi membrane] | several | - | PSD3_SCHPO | -
r_2473No1: PS decarboxylase (1-16:1, 2-16:1), Golgi membrane (No1) | H+ [Golgi membrane] + phosphatidyl-L-serine (1-16:1, 2-16:1) [Golgi membrane] + 0.0052083 prot_O14111 [cytoplasm] => CO2 [Golgi membrane] + phosphatidylethanolamine (1-16:1, 2-16:1) [Golgi membrane] | several | - | PSD3_SCHPO | -
r_2474No1: PS decarboxylase (1-18:0, 2-16:1), Golgi membrane (No1) | H+ [Golgi membrane] + phosphatidyl-L-serine (1-18:0, 2-16:1) [Golgi membrane] + 0.0052083 prot_O14111 [cytoplasm] => CO2 [Golgi membrane] + phosphatidylethanolamine (1-18:0, 2-16:1) [Golgi membrane] | several | - | PSD3_SCHPO | -
r_2475No1: PS decarboxylase (1-18:1, 2-16:1), Golgi membrane (No1) | H+ [Golgi membrane] + phosphatidyl-L-serine (1-18:1, 2-16:1) [Golgi membrane] + 0.0052083 prot_O14111 [cytoplasm] => CO2 [Golgi membrane] + phosphatidylethanolamine (1-18:1, 2-16:1) [Golgi membrane] | several | - | PSD3_SCHPO | -
r_2476No1: PS decarboxylase (1-16:0, 2-18:1), Golgi membrane (No1) | H+ [Golgi membrane] + phosphatidyl-L-serine (1-16:0, 2-18:1) [Golgi membrane] + 0.0052083 prot_O14111 [cytoplasm] => CO2 [Golgi membrane] + phosphatidylethanolamine (1-16:0, 2-18:1) [Golgi membrane] | several | - | PSD3_SCHPO | -
r_2477No1: PS decarboxylase (1-16:1, 2-18:1), Golgi membrane (No1) | H+ [Golgi membrane] + phosphatidyl-L-serine (1-16:1, 2-18:1) [Golgi membrane] + 0.0052083 prot_O14111 [cytoplasm] => CO2 [Golgi membrane] + phosphatidylethanolamine (1-16:1, 2-18:1) [Golgi membrane] | several | - | PSD3_SCHPO | -
r_2478No1: PS decarboxylase (1-18:0, 2-18:1), Golgi membrane (No1) | H+ [Golgi membrane] + phosphatidyl-L-serine (1-18:0, 2-18:1) [Golgi membrane] + 0.0052083 prot_O14111 [cytoplasm] => CO2 [Golgi membrane] + phosphatidylethanolamine (1-18:0, 2-18:1) [Golgi membrane] | several | - | PSD3_SCHPO | -
r_2479No1: PS decarboxylase (1-18:1, 2-18:1), Golgi membrane (No1) | H+ [Golgi membrane] + phosphatidyl-L-serine (1-18:1, 2-18:1) [Golgi membrane] + 0.0052083 prot_O14111 [cytoplasm] => CO2 [Golgi membrane] + phosphatidylethanolamine (1-18:1, 2-18:1) [Golgi membrane] | several | - | PSD3_SCHPO | -
r_2480No1: PS decarboxylase (1-16:0, 2-16:1), vacuolar membrane (No1) | phosphatidyl-L-serine (1-16:0, 2-16:1) [vacuolar membrane] + H+ [vacuolar membrane] + 0.0052083 prot_O14111 [cytoplasm] => CO2 [vacuolar membrane] + phosphatidylethanolamine (1-16:0, 2-16:1) [vacuolar membrane] | several | - | PSD3_SCHPO | -
r_2481No1: PS decarboxylase (1-16:1, 2-16:1), vacuolar membrane (No1) | H+ [vacuolar membrane] + phosphatidyl-L-serine (1-16:1, 2-16:1) [vacuolar membrane] + 0.0052083 prot_O14111 [cytoplasm] => CO2 [vacuolar membrane] + phosphatidylethanolamine (1-16:1, 2-16:1) [vacuolar membrane] | several | - | PSD3_SCHPO | -
r_2482No1: PS decarboxylase (1-18:0, 2-16:1), vacuolar membrane (No1) | H+ [vacuolar membrane] + phosphatidyl-L-serine (1-18:0, 2-16:1) [vacuolar membrane] + 0.0052083 prot_O14111 [cytoplasm] => CO2 [vacuolar membrane] + phosphatidylethanolamine (1-18:0, 2-16:1) [vacuolar membrane] | several | - | PSD3_SCHPO | -
r_2483No1: PS decarboxylase (1-18:1, 2-16:1), vacuolar membrane (No1) | H+ [vacuolar membrane] + phosphatidyl-L-serine (1-18:1, 2-16:1) [vacuolar membrane] + 0.0052083 prot_O14111 [cytoplasm] => CO2 [vacuolar membrane] + phosphatidylethanolamine (1-18:1, 2-16:1) [vacuolar membrane] | several | - | PSD3_SCHPO | -
r_2484No1: PS decarboxylase (1-16:0, 2-18:1), vacuolar membrane (No1) | H+ [vacuolar membrane] + phosphatidyl-L-serine (1-16:0, 2-18:1) [vacuolar membrane] + 0.0052083 prot_O14111 [cytoplasm] => CO2 [vacuolar membrane] + phosphatidylethanolamine (1-16:0, 2-18:1) [vacuolar membrane] | several | - | PSD3_SCHPO | -
r_2485No1: PS decarboxylase (1-16:1, 2-18:1), vacuolar membrane (No1) | H+ [vacuolar membrane] + phosphatidyl-L-serine (1-16:1, 2-18:1) [vacuolar membrane] + 0.0052083 prot_O14111 [cytoplasm] => CO2 [vacuolar membrane] + phosphatidylethanolamine (1-16:1, 2-18:1) [vacuolar membrane] | several | - | PSD3_SCHPO | -
r_2486No1: PS decarboxylase (1-18:0, 2-18:1), vacuolar membrane (No1) | H+ [vacuolar membrane] + phosphatidyl-L-serine (1-18:0, 2-18:1) [vacuolar membrane] + 0.0052083 prot_O14111 [cytoplasm] => CO2 [vacuolar membrane] + phosphatidylethanolamine (1-18:0, 2-18:1) [vacuolar membrane] | several | - | PSD3_SCHPO | -
r_2487No1: PS decarboxylase (1-18:1, 2-18:1), vacuolar membrane (No1) | H+ [vacuolar membrane] + phosphatidyl-L-serine (1-18:1, 2-18:1) [vacuolar membrane] + 0.0052083 prot_O14111 [cytoplasm] => CO2 [vacuolar membrane] + phosphatidylethanolamine (1-18:1, 2-18:1) [vacuolar membrane] | several | - | PSD3_SCHPO | -